A KEGG organism pathway
Organism: Biomphalaria glabrata (bloodfluke planorb) (Eukaryotes > Animals > other Protostomes > Mollusks)
Genes are placed on KEGG's reference pathway by orthology. The organism may not use every step.

[Interactions and regulation (reference wiring, genes placed by orthology)]
* 106075040 [PAN2] binds 106053620 [PAN3].
* 106051073 [PABPC]/106056709 [PABPC]/106064165 [PABPC] binds 106056601 [TOB]/106070319 [TOB]/106073335 [TOB].
* 106051073 [PABPC]/106056709 [PABPC]/106064165 [PABPC] activates 106053620 [PAN3] by binding.
* 106051073 [PABPC]/106056709 [PABPC]/106064165 [PABPC] activates 106075969 [CNOT7_8].

[Genes]
* 106051073: polyadenylate-binding protein [K13126]
* 106051568: 60 kDa heat shock protein, mitochondrial-like [K04077; EC 5.6.1.7]
* 106051651: stress-70 protein, mitochondrial-like [K04043]
* 106052081: U8 snoRNA-decapping enzyme [K16855; EC 3.6.1.62, 3.6.1.64]
* 106052714: poly(A)-specific ribonuclease [K01148; EC 3.1.13.4]
* 106052859: exosome complex exonuclease DIS3/RRP44 [K12585; EC 3.1.13.-]
* 106053620: PAB-dependent poly(A)-specific ribonuclease subunit 3 [K12572]
* 106053807: enhancer of mRNA-decapping protein 3 [K12615]
* 106053845: exosome complex component RRP41 [K11600]
* 106054005: enolase-like [K01689; EC 4.2.1.11]
* 106054071: U6 snRNA-associated Sm-like protein LSm3 [K12622]
* 106055209: ATP-dependent RNA helicase cgh-1-like [K12614; EC 5.6.2.7]
* 106055907: exosome complex component MTR3 [K12587]
* 106056601: protein Tob/BTG [K14443]
* 106056662: 6-phosphofructokinase 1 [K00850; EC 2.7.1.11]
* 106056709: polyadenylate-binding protein [K13126]
* 106057797: 5'-3' exoribonuclease 1-like isoform X1 [K12618; EC 3.1.13.-]
* 106057905: U6 snRNA-associated Sm-like protein LSm5 [K12624]
* 106058231: CCR4-NOT transcription complex subunit 10 [K12607]
* 106058243: exosome complex component RRP43 [K12586]
* 106059329: CCR4-NOT transcription complex subunit 2 [K12605]
* 106060056: 6-phosphofructokinase 1 [K00850; EC 2.7.1.11]
* 106060295: exosome complex component RRP4 [K03679]
* 106060377: exosome complex protein LRP1 [K12592]
* 106060703: CCR4-NOT transcription complex subunit 9 [K12606]
* 106061112: exosome complex component RRP40 [K03681]
* 106061269: ATP-dependent RNA helicase DOB1 [K12598; EC 5.6.2.6]
* 106061327: exosome complex exonuclease RRP6 [K12591; EC 3.1.13.-]
* 106061419: U6 snRNA-associated Sm-like protein LSm1 [K12620]
* 106061644: exosome complex component RRP45 [K03678]
* 106062047: CCR4-NOT transcription complex subunit 4 [K10643; EC 2.3.2.27]
* 106062108: non-canonical poly(A) RNA polymerase PAPD5/7 [K03514; EC 2.7.7.19]
* 106062634: antiviral helicase SKI2 [K12599; EC 5.6.2.6]
* 106062669: exosome complex component RRP42 [K12589]
* 106063188: CCR4-NOT transcription complex subunit 3 [K12580]
* 106063592: WD repeat-containing protein 61 [K12602]
* 106063727: U6 snRNA-associated Sm-like protein LSm2 [K12621]
* 106064165: polyadenylate-binding protein [K13126]
* 106066742: m7GpppX diphosphatase [K12584; EC 3.6.1.59]
* 106066934: CCR4-NOT transcription complex subunit 6 [K12603; EC 3.1.13.4]
* 106067976: protein AIR1/2 [K12597]
* 106070295: enhancer of mRNA-decapping protein 4 [K12616]
* 106070319: protein Tob/BTG [K14443]
* 106070717: DNA topoisomerase 2-associated protein PAT1 [K12617]
* 106071050: CCR4-NOT transcription complex subunit 6 [K12603; EC 3.1.13.4]
* 106071149: 5'-3' exoribonuclease 2 [K12619; EC 3.1.13.-]
* 106071242: U6 snRNA-associated Sm-like protein LSm4 [K12623]
* 106072161: exosome complex component CSL4 [K07573]
* 106072575: polyribonucleotide nucleotidyltransferase [K00962; EC 2.7.7.8]
* 106073335: protein Tob/BTG [K14443]
* 106073712: mRNA-decapping enzyme subunit 2 [K12613; EC 3.6.1.62]
* 106074697: CCR4-NOT transcription complex subunit 1 [K12604]
* 106075040: PAB-dependent poly(A)-specific ribonuclease subunit 2 [K12571; EC 3.1.13.4]
* 106075124: superkiller protein 3 [K12600]
* 106075969: CCR4-NOT transcription complex subunit 7/8 [K12581]
* 106078634: exosome complex component RRP46 [K12590]
* 106079494: CCR4-NOT transcription complex subunit 9 [K12606]

Name of this pathway: RNA degradation - Biomphalaria glabrata (bloodfluke planorb)
KEGG pathway bgt03018
Class: Genetic Information Processing > Folding, sorting and degradation

The correct processing, quality control and turnover of cellular RNA molecules are critical to many aspects in the expression of genetic information. In eukaryotes, two major pathways of mRNA decay exist and both pathways are initiated by poly(A) shortening of the mRNA. In the 5' to 3' pathway, this is followed by decapping which then permits the 5' to 3' exonucleolytic degradation of transcripts. In the 3' to 5' pathway, the exosome, a large multisubunit complex, plays a key role. The exosome exists in archaeal cells, too. In bacteria, endoribonuclease E, a key enzyme involved in RNA decay and processing, organizes a protein complex called degradosome. RNase E or R interacts with the phosphate-dependent exoribonuclease polynucleotide phosphorylase, DEAD-box helicases, and additional factors in the RNA-degrading complex.

[Related pathways]
* mRNA surveillance pathway
